One subsystem of EMBL GEMs Nocardia jejuensis NBRC 103114, a genome-scale metabolic model of Nocardia jejuensis NBRC 103114: 91 reactions and 90 genes.
The model file names no subsystems; reactions are grouped by the subsystem or pathway that their identifiers have in BiGG, VMH, KEGG or MetaCyc, so a group may be only a fragment of its pathway.

1. L arabinitol transport via passive diffusion
   L Arabinitol [extracellular space] <=> L Arabinitol [cytosol]

2. 4 aminobenzoate extracellular to cytosol
   4-Aminobenzoate [extracellular space] <=> 4-Aminobenzoate [cytosol]

3. ACYSBMNt
   Acetyl-cystine-bimane [cytosol] <=> Acetyl-cystine-bimane [extracellular space]

4. Agmatine/putrescine antiporter (periplasm)
   Putrescine [cytosol] + Agmatine [periplasm] <=> Agmatine [cytosol] + Putrescine [periplasm]

5. L-arabinose transport via proton symport
   L-Arabinose [extracellular space] + H+ [extracellular space] <=> L-Arabinose [cytosol] + H+ [cytosol]
   Genes: WP_067687561.1 or WP_067690687.1

6. L asparagine reversible transport via proton symport
   L-Asparagine [extracellular space] + H+ [extracellular space] <=> L-Asparagine [cytosol] + H+ [cytosol]
   Genes: WP_067691734.1

7. Beta Alanine transport in via proton symport
   Beta-Alanine [extracellular space] + H+ [extracellular space] => Beta-Alanine [cytosol] + H+ [cytosol]
   Genes: WP_067698675.1

8. BMNt
   Bimane [cytosol] <=> Bimane [extracellular space]

9. Butanesulfonate transport via ABC system
   ATP [cytosol] + H2O [cytosol] + Butanesulfonate [extracellular space] => ADP [cytosol] + H+ [cytosol] + Phosphate [cytosol] + Butanesulfonate [cytosol]
   Genes: WP_067687362.1 and WP_067694766.1 and WP_067700708.1

10. Calcium efflux  via ABC system, EC 3.6.3, 3.6.3.8
   ATP [cytosol] + Calcium [cytosol] + H2O [cytosol] => ADP [cytosol] + H+ [cytosol] + Phosphate [cytosol] + Calcium [extracellular space]
   Genes: WP_067704871.1

11. Calcium transport inout via proton antiporter
   Calcium [cytosol] + H+ [extracellular space] <=> H+ [cytosol] + Calcium [extracellular space]
   Genes: WP_067701754.1

12. Choline transport via ABC system
   ATP [cytosol] + H2O [cytosol] + Choline [extracellular space] => ADP [cytosol] + Choline [cytosol] + H+ [cytosol] + Phosphate [cytosol]
   Genes: (WP_067693217.1 and WP_067693905.1) or (WP_067688170.1 and WP_067688173.1 and WP_084477772.1 and WP_084477789.1)

13. Chloride transport via proton antiport (2:1) (periplasm)
   H+ [cytosol] + 2 Chloride [extracellular space] <=> 2 Chloride [cytosol] + H+ [extracellular space]

14. L-carnitine transport via ABC system
   ATP [cytosol] + H2O [cytosol] + L-Carnitine [extracellular space] => ADP [cytosol] + L-Carnitine [cytosol] + H+ [cytosol] + Phosphate [cytosol]
   Genes: (WP_067693217.1 and WP_067693905.1) or (WP_067688170.1 and WP_067688173.1 and WP_084477772.1 and WP_084477789.1)

15. Cytidine transport in via proton symport
   Cytidine [extracellular space] + H+ [extracellular space] => Cytidine [cytosol] + H+ [cytosol]

16. D-alanine transport via proton symport
   D-Alanine [extracellular space] + H+ [extracellular space] <=> D-Alanine [cytosol] + H+ [cytosol]
   Genes: WP_067689118.1

17. Dipeptide transport via ABC system  cgly
   ATP [cytosol] + H2O [cytosol] + Cys-Gly [extracellular space] => ADP [cytosol] + Cys-Gly [cytosol] + H+ [cytosol] + Phosphate [cytosol]
   Genes: WP_067688339.1 and WP_067696467.1 and WP_067696474.1 and WP_067703877.1

18. D-serine transport via proton symport
   H+ [extracellular space] + D-Serine [extracellular space] <=> H+ [cytosol] + D-Serine [cytosol]
   Genes: WP_067689118.1

19. Ethanesulfonate transport via ABC system
   ATP [cytosol] + H2O [cytosol] + Ethanesulfonate [extracellular space] => ADP [cytosol] + H+ [cytosol] + Phosphate [cytosol] + Ethanesulfonate [cytosol]
   Genes: WP_067687362.1 and WP_067694766.1 and WP_067700708.1

20. Iron (II) transport via ABC system
   ATP [cytosol] + H2O [cytosol] + Fe2+ [extracellular space] => ADP [cytosol] + Fe2+ [cytosol] + H+ [cytosol] + Phosphate [cytosol]
   Genes: WP_067692820.1 or (WP_067695848.1 and WP_084478476.1)

21. Iron (III) transport via ABC system, EC 3.6.3.30
   ATP [cytosol] + H2O [cytosol] + Fe3+ [extracellular space] => ADP [cytosol] + Fe3+ [cytosol] + H+ [cytosol] + Phosphate [cytosol]
   Genes: WP_067695848.1 and WP_084478476.1

22. Folate transport via proton simport
   H+ [extracellular space] + Folate [extracellular space] <=> H+ [cytosol] + Folate [cytosol]

23. D-fructose transport in via proton symport (periplasm)
   D-Fructose [periplasm] + H+ [periplasm] => D-Fructose [cytosol] + H+ [cytosol]
   Genes: WP_067704590.1

24. Fumarate reversible transport via symport
   Fumarate [extracellular space] + H+ [extracellular space] <=> Fumarate [cytosol] + H+ [cytosol]
   Genes: WP_067687981.1

25. D galactose transport in via proton symport
   D-Galactose [extracellular space] + H+ [extracellular space] => D-Galactose [cytosol] + H+ [cytosol]
   Genes: WP_067687431.1 or WP_067687561.1 or WP_067694781.1

26. D-galacturonate transport via proton symport, reversible
   D-Galacturonate [extracellular space] + H+ [extracellular space] <=> D-Galacturonate [cytosol] + H+ [cytosol]
   Genes: WP_067701631.1

27. D-glucose transport via ABC system, EC 3.6.3.17
   ATP [cytosol] + H2O [cytosol] + D-Glucose [extracellular space] => ADP [cytosol] + D-Glucose [cytosol] + H+ [cytosol] + Phosphate [cytosol]
   Genes: WP_067695051.1 and WP_084478425.1 and WP_084478427.1

28. D-glucose transport via PEP:Pyr PTS
   Phosphoenolpyruvate [cytosol] + D-Glucose [extracellular space] => D-Glucose 6-phosphate [cytosol] + Pyruvate [cytosol]
   Genes: WP_067691479.1 and WP_084477979.1

29. D-glucuronate transport via proton symport, reversible
   D-Glucuronate [extracellular space] + H+ [extracellular space] <=> D-Glucuronate [cytosol] + H+ [cytosol]
   Genes: WP_067701631.1

30. L-glutamine transport via ABC system, EC 3.6.3.21
   ATP [cytosol] + H2O [cytosol] + L-Glutamine [extracellular space] => ADP [cytosol] + L-Glutamine [cytosol] + H+ [cytosol] + Phosphate [cytosol]
   Genes: (WP_067697407.1 and WP_067697409.1 and WP_067697454.1) or (WP_067688646.1 and WP_067704822.1 and WP_067704826.1 and WP_067704843.1)

31. L-glutamate transport via ABC system, EC 3.6.3.21
   ATP [cytosol] + H2O [cytosol] + L-Glutamate [extracellular space] => ADP [cytosol] + L-Glutamate [cytosol] + H+ [cytosol] + Phosphate [cytosol]
   Genes: WP_067696189.1 and WP_067697454.1

32. Glucan transport via ATP transporter
   ATP [cytosol] + H2O [cytosol] + Beta-1,3/1,4-glucan (Barley, n=6, Glc beta1->3,4 Glc) [extracellular space] => ADP [cytosol] + H+ [cytosol] + Phosphate [cytosol] + Beta-1,3/1,4-glucan (Barley, n=6, Glc beta1->3,4 Glc) [cytosol]

33. Glucan transport via ATP transporter
   ATP [cytosol] + H2O [cytosol] + Beta-1,3/1,4-glucan (Barley, n=4, Glc beta1->3,4 Glc) [extracellular space] => ADP [cytosol] + H+ [cytosol] + Phosphate [cytosol] + Beta-1,3/1,4-glucan (Barley, n=4, Glc beta1->3,4 Glc) [cytosol]

34. Glycine betaine transport via ABC system
   ATP [cytosol] + H2O [cytosol] + Glycine betaine [extracellular space] => ADP [cytosol] + Glycine betaine [cytosol] + H+ [cytosol] + Phosphate [cytosol]
   Genes: (WP_067693217.1 and WP_067693905.1) or (WP_067688170.1 and WP_067688173.1 and WP_084477772.1 and WP_084477789.1)

35. Glycine betaine transport via proton symport, reversible
   Glycine betaine [extracellular space] + H+ [extracellular space] <=> Glycine betaine [cytosol] + H+ [cytosol]
   Genes: WP_067687545.1

36. Sn-Glycerol 3-phosphate transport via ABC system, EC 3.6.3.20
   ATP [cytosol] + H2O [cytosol] + Glycerol 3-phosphate [extracellular space] => ADP [cytosol] + Glycerol 3-phosphate [cytosol] + H+ [cytosol] + Phosphate [cytosol]
   Genes: (WP_067688589.1 and WP_067689487.1 and WP_084478999.1) or (WP_067695422.1 and WP_067695425.1 and WP_067695428.1 and WP_084478455.1)

37. Glycerol transport via uniport (facilitated diffusion)
   Glycerol [extracellular space] => Glycerol [cytosol]
   Genes: WP_067701690.1

38. Hexadecanoate transport via proton symport
   H+ [periplasm] + Hexadecanoate (n-C16:0) [periplasm] => H+ [cytosol] + Hexadecanoate (n-C16:0) [cytosol]
   Genes: WP_084478604.1

39. Hexanesulfonate transport via ABC system
   ATP [cytosol] + H2O [cytosol] + Hexanesulfonate [extracellular space] => ADP [cytosol] + H+ [cytosol] + Phosphate [cytosol] + Hexanesulfonate [cytosol]
   Genes: WP_067687362.1 and WP_067694766.1 and WP_067700708.1

40. Indoleacetaldehyde transport  extracellular
   Indole 3 acetaldehyde [cytosol] <=> Indole 3 acetaldehyde [extracellular space]

41. Inositol transport in via proton symport
   H+ [extracellular space] + Myo-Inositol [extracellular space] <=> H+ [cytosol] + Myo-Inositol [cytosol]
   Genes: WP_067687561.1

42. Isethionate transport via ABC system
   ATP [cytosol] + H2O [cytosol] + Isethionate [extracellular space] => ADP [cytosol] + H+ [cytosol] + Phosphate [cytosol] + Isethionate [cytosol]
   Genes: WP_067687362.1 and WP_067694766.1 and WP_067700708.1

43. Lactose transport via ABC system (import)
   ATP [cytosol] + H2O [cytosol] + Lactose [extracellular space] => ADP [cytosol] + H+ [cytosol] + Lactose [cytosol] + Phosphate [cytosol]
   Genes: WP_067695336.1 and WP_084478449.1 and WP_084478450.1

44. L-leucine transport via ABC system
   ATP [cytosol] + H2O [cytosol] + L-Leucine [extracellular space] => ADP [cytosol] + H+ [cytosol] + L-Leucine [cytosol] + Phosphate [cytosol]
   Genes: WP_067697442.1 and WP_067697444.1 and WP_084478606.1 and WP_084478607.1 and WP_084478991.1

45. L-leucine transport in via sodium symport
   L-Leucine [periplasm] + Sodium [periplasm] <=> L-Leucine [cytosol] + Sodium [cytosol]

46. Laminoribiose transport via ABC-transporter
   ATP [cytosol] + H2O [cytosol] + Laminaribiose [extracellular space] => ADP [cytosol] + H+ [cytosol] + Phosphate [cytosol] + Laminaribiose [cytosol]

47. L lysine transport out via proton antiport reversible
   L-Lysine [cytosol] + H+ [extracellular space] => H+ [cytosol] + L-Lysine [extracellular space]
   Genes: WP_067703699.1

48. L malate reversible transport via proton symport
   H+ [extracellular space] + L-Malate [extracellular space] <=> H+ [cytosol] + L-Malate [cytosol]
   Genes: WP_067687981.1

49. Maltose transport via ABC system, EC 3.6.3.19
   ATP [cytosol] + H2O [cytosol] + Maltose [extracellular space] => ADP [cytosol] + H+ [cytosol] + Maltose [cytosol] + Phosphate [cytosol]
   Genes: WP_067695051.1 and WP_084478425.1 and WP_084478427.1

50. MALTHPabc
   ATP [cytosol] + H2O [cytosol] + Maltoheptaose [extracellular space] => ADP [cytosol] + H+ [cytosol] + Maltoheptaose [cytosol] + Phosphate [cytosol]
   Genes: WP_067695051.1 and WP_084478425.1 and WP_084478427.1

51. L-methionine transport via ABC system
   ATP [cytosol] + H2O [cytosol] + L-Methionine [extracellular space] => ADP [cytosol] + H+ [cytosol] + L-Methionine [cytosol] + Phosphate [cytosol]
   Genes: WP_067699294.1 and WP_067699373.1 and WP_067699375.1

52. Magnesium transport in/out via permease (no H+)
   Magnesium [extracellular space] => Magnesium [cytosol]
   Genes: WP_084477790.1 or WP_084478080.1

53. Manganese transport in via proton symport
   H+ [extracellular space] + Mn2+ [extracellular space] => H+ [cytosol] + Mn2+ [cytosol]
   Genes: WP_067696101.1

54. Molybdate transport via ABC system, EC 3.6.3.29
   ATP [cytosol] + H2O [cytosol] + Molybdate [extracellular space] => ADP [cytosol] + H+ [cytosol] + Molybdate [cytosol] + Phosphate [cytosol]

55. Methanesulfonate transport via ABC system
   ATP [cytosol] + H2O [cytosol] + Methanesulfonate [extracellular space] => ADP [cytosol] + H+ [cytosol] + Methanesulfonate [cytosol] + Phosphate [cytosol]
   Genes: WP_067687362.1 and WP_067694766.1 and WP_067700708.1

56. Nickel transport via ABC system, EC 3.6.3.24
   ATP [cytosol] + H2O [cytosol] + Nickel [extracellular space] => ADP [cytosol] + H+ [cytosol] + Nickel [cytosol] + Phosphate [cytosol]
   Genes: WP_084478548.1

57. Nitrate transport in via nitrite antiport
   Nitrite [cytosol] + Nitrate [extracellular space] => Nitrate [cytosol] + Nitrite [extracellular space]
   Genes: WP_067699725.1

58. O-antigen unit (O5) translocase
   H+ [periplasm] + Undecaprenyl diphosphate galactose-rhamnose-mannose-abequose-acetyl [cytosol] => H+ [cytosol] + Undecaprenyl diphosphate galactose-rhamnose-mannose-abequose-acetyl [periplasm]

59. O-antigen unit (O5) translocase
   Undecaprenyl diphosphate galactose-rhamnose-mannose-abequose-acetyl [periplasm] => Undecaprenyl diphosphate galactose-rhamnose-mannose-abequose-acetyl [extracellular space]

60. PACt2r
   H+ [extracellular space] + Phenylacetic acid [extracellular space] <=> H+ [cytosol] + Phenylacetic acid [cytosol]

61. Pdima translocase
   Phthiocerol dimycocerosate A (Mtb) [cytosol] => Phthiocerol dimycocerosate A (Mtb) [extracellular space]

62. Phosphate transport via ABC system, EC 3.6.3.27
   ATP [cytosol] + H2O [cytosol] + Phosphate [extracellular space] => ADP [cytosol] + H+ [cytosol] + 2 Phosphate [cytosol]
   Genes: WP_067704131.1

63. L-proline transport via ABC system
   ATP [cytosol] + H2O [cytosol] + L-Proline [extracellular space] => ADP [cytosol] + H+ [cytosol] + Phosphate [cytosol] + L-Proline [cytosol]
   Genes: (WP_067693217.1 and WP_067693905.1) or (WP_067688170.1 and WP_067688173.1 and WP_084477772.1 and WP_084477789.1)

64. D-ribose transport via ABC system, EC 3.6.3.17
   ATP [cytosol] + H2O [cytosol] + D-Ribose [extracellular space] => ADP [cytosol] + H+ [cytosol] + Phosphate [cytosol] + D-Ribose [cytosol]
   Genes: WP_067695051.1 and WP_084478425.1 and WP_084478427.1

65. L serine reversible transport via proton symport
   H+ [extracellular space] + L-Serine [extracellular space] <=> H+ [cytosol] + L-Serine [cytosol]
   Genes: WP_067689118.1

66. Spermidine transport in via proton symport
   H+ [periplasm] + Spermidine [periplasm] => H+ [cytosol] + Spermidine [cytosol]

67. Sulfur diffusion
   Sulfur [extracellular space] <=> Sulfur [cytosol]
   Genes: none (spontaneous)

68. Sulfoacetate transport via ABC system
   ATP [cytosol] + H2O [cytosol] + Sulfoacetate [extracellular space] => ADP [cytosol] + H+ [cytosol] + Phosphate [cytosol] + Sulfoacetate [cytosol]
   Genes: WP_067687362.1 and WP_067694766.1 and WP_067700708.1

69. Sulfate transport via ABC system, EC 3.6.3.25
   ATP [cytosol] + H2O [cytosol] + Sulfate [extracellular space] => ADP [cytosol] + H+ [cytosol] + Phosphate [cytosol] + Sulfate [cytosol]
   Genes: WP_067690892.1 or (WP_067692324.1 and WP_067692327.1 and WP_067692330.1 and WP_067692333.1)

70. Taurine transport via ABC system, EC 3.6.3.36
   ATP [cytosol] + H2O [cytosol] + Taurine [extracellular space] => ADP [cytosol] + H+ [cytosol] + Phosphate [cytosol] + Taurine [cytosol]
   Genes: (WP_067687362.1 and WP_067694766.1 and WP_067700708.1) or (WP_067693938.1 and WP_084478229.1 and WP_084478504.1)

71. Thymidine transport in via proton symport
   H+ [extracellular space] + Thymidine [extracellular space] => H+ [cytosol] + Thymidine [cytosol]

72. L threonine reversible transport via proton symport
   H+ [extracellular space] + L-Threonine [extracellular space] <=> H+ [cytosol] + L-Threonine [cytosol]
   Genes: WP_084477869.1

73. Trehalose  transport via ABC system
   ATP [cytosol] + H2O [cytosol] + Trehalose [extracellular space] => ADP [cytosol] + H+ [cytosol] + Phosphate [cytosol] + Trehalose [cytosol]
   Genes: WP_067695051.1 and WP_084478425.1 and WP_084478427.1

74. Thiosulfate transport via ABC system, EC 3.6.3.25
   ATP [cytosol] + H2O [cytosol] + Thiosulfate [extracellular space] => ADP [cytosol] + H+ [cytosol] + Phosphate [cytosol] + Thiosulfate [cytosol]
   Genes: WP_067690892.1 or (WP_067692324.1 and WP_067692327.1 and WP_067692330.1 and WP_067692333.1)

75. UMP transport in via proton symport
   H+ [extracellular space] + UMP [extracellular space] <=> H+ [cytosol] + UMP [cytosol]

76. Uracil transport in via proton symport
   H+ [extracellular space] + Uracil [extracellular space] => H+ [cytosol] + Uracil [cytosol]
   Genes: WP_067698696.1

77. Urate permease
   H+ [extracellular space] + Urate [extracellular space] <=> H+ [cytosol] + Urate [cytosol]
   Genes: WP_067687719.1

78. Xanthine transport in via proton symport
   H+ [extracellular space] + Xanthine [extracellular space] => H+ [cytosol] + Xanthine [cytosol]
   Genes: WP_067687719.1

79. Xylotriose ABC transport
   ATP [cytosol] + H2O [cytosol] + Xylotriose [extracellular space] => ADP [cytosol] + H+ [cytosol] + Phosphate [cytosol] + Xylotriose [cytosol]

80. D-xylose transport via ABC system
   ATP [cytosol] + H2O [cytosol] + D-Xylose [extracellular space] => ADP [cytosol] + H+ [cytosol] + Phosphate [cytosol] + D-Xylose [cytosol]
   Genes: WP_067695051.1 and WP_084478425.1 and WP_084478427.1

81. Xylobiose ABC transport
   ATP [cytosol] + H2O [cytosol] + Xylobiose [extracellular space] => ADP [cytosol] + H+ [cytosol] + Phosphate [cytosol] + Xylobiose [cytosol]

82. D-xylose transport in via proton symport
   H+ [extracellular space] + D-Xylose [extracellular space] => H+ [cytosol] + D-Xylose [cytosol]
   Genes: WP_067687561.1

83. Citrate transport in via Zn complex
   Citrate [extracellular space] + H+ [extracellular space] + Zinc [extracellular space] => Citrate [cytosol] + H+ [cytosol] + Zinc [cytosol]

84. Zinc transport out via antiport
   Zinc [cytosol] + H+ [extracellular space] + Potassium [extracellular space] => H+ [cytosol] + Potassium [cytosol] + Zinc [extracellular space]
   Genes: WP_084479188.1

85. NAKtr
   Potassium [cytosol] + Sodium [extracellular space] => Sodium [cytosol] + Potassium [extracellular space]
   Genes: WP_067700187.1

86. Potassium ABC transporter, EC 3.6.3.12
   ATP [cytosol] + H2O [cytosol] + Potassium [extracellular space] => ADP [cytosol] + H+ [cytosol] + Potassium [cytosol] + Phosphate [cytosol]
   Genes: WP_067692773.1 and WP_067692776.1 and WP_067692782.1

87. Potassium transport via uniport (facilitated diffusion)
   Potassium [extracellular space] => Potassium [cytosol]
   Genes: WP_067697537.1

88. Cobalt transport via ABC system
   ATP [cytosol] + H2O [cytosol] + Co2+ [extracellular space] => ADP [cytosol] + Co2+ [cytosol] + H+ [cytosol] + Phosphate [cytosol]
   Genes: WP_067697110.1 and WP_084479185.1

89. Cobalt (Co+2) transport via diffusion (extracellular to cytoplasm)
   Co2+ [cytosol] <=> Co2+ [extracellular space]
   Genes: WP_084477790.1

90. Copper transport via ABC system, EC 3.6.3.4
   ATP [cytosol] + H2O [cytosol] + Cu2+ [extracellular space] => ADP [cytosol] + Cu2+ [cytosol] + H+ [cytosol] + Phosphate [cytosol]
   Genes: WP_067697912.1

91. Copper export via ATPase, EC 3.6.3.4
   ATP [cytosol] + Cu2+ [cytosol] + H2O [cytosol] => ADP [cytosol] + H+ [cytosol] + Phosphate [cytosol] + Cu2+ [extracellular space]
   Genes: WP_067697912.1 or WP_067703918.1

Genes: WP_067687561.1, WP_067690687.1, WP_067691734.1, WP_067698675.1, WP_067687362.1, WP_067694766.1, WP_067700708.1, WP_067704871.1, WP_067701754.1, WP_067693217.1, WP_067693905.1, WP_067688170.1, WP_067688173.1, WP_084477772.1, WP_084477789.1, WP_067697110.1, WP_084479185.1, WP_084477790.1, WP_067697912.1, WP_067703918.1, WP_067689118.1, WP_067688339.1, WP_067696467.1, WP_067696474.1, WP_067703877.1, WP_067692820.1, WP_067695848.1, WP_084478476.1, WP_067704590.1, WP_067687981.1, WP_067687431.1, WP_067694781.1, WP_067701631.1, WP_067695051.1, WP_084478425.1, WP_084478427.1, WP_067691479.1, WP_084477979.1, WP_067697407.1, WP_067697409.1, WP_067697454.1, WP_067688646.1, WP_067704822.1, WP_067704826.1, WP_067704843.1, WP_067696189.1, WP_067687545.1, WP_067688589.1, WP_067689487.1, WP_084478999.1, WP_067695422.1, WP_067695425.1, WP_067695428.1, WP_084478455.1, WP_067701690.1, WP_084478604.1, WP_067692773.1, WP_067692776.1, WP_067692782.1, WP_067697537.1, WP_067695336.1, WP_084478449.1, WP_084478450.1, WP_067697442.1, WP_067697444.1, WP_084478606.1, WP_084478607.1, WP_084478991.1, WP_067703699.1, WP_067699294.1, WP_067699373.1, WP_067699375.1, WP_084478080.1, WP_067696101.1, WP_067700187.1, WP_084478548.1, WP_067699725.1, WP_067704131.1, WP_067690892.1, WP_067692324.1, WP_067692327.1, WP_067692330.1, WP_067692333.1, WP_067693938.1, WP_084478229.1, WP_084478504.1, WP_084477869.1, WP_067698696.1, WP_067687719.1, WP_084479188.1

Subsystem: Transport